adenosylcobalamin biosynthesis I (early cobalt insertion)

Organism: Listeria monocytogenes 10403S
Source: 10403s_RastCyc 1.0.2.1
This pathway was predicted computationally in this organism.

Identifier: PWY-5507
Synonyms: anaerobic adenosylcobalamin biosynthesis; vitamin B12 biosynthesis
Pathway class: De Novo Adenosylcobalamin Biosynthesis
Sub-pathways: adenosylcobalamin biosynthesis from cobyrinate a,c-diamide I
Linked pathways: uroporphyrinogen-III -> tetrapyrrole biosynthesis I
Evidence: computational

Reaction steps:
1. S-adenosyl-L-methionine + uroporphyrinogen-III => H+ + S-adenosyl-L-homocysteine + precorrin-1 (EC 2.1.1.107; UROPORIIIMETHYLTRANSA-RXN)
   enzyme: Uroporphyrinogen-III methyltransferase / Uroporphyrinogen-III synthase, encoded by LMRG_00647
2. S-adenosyl-L-methionine + precorrin-1 => S-adenosyl-L-homocysteine + precorrin-2 (EC 2.1.1.107; RXN-8675)
   enzyme: Uroporphyrinogen-III methyltransferase / Uroporphyrinogen-III synthase, encoded by LMRG_00647
3. precorrin-2 + Co2+ => cobalt-precorrin-2 + 4 H+ (EC 4.99.1.3; RXN-8759)
   enzyme: Sirohydrochlorin cobaltochelatase CbiK (EC 4.99.1.3), encoded by LMRG_00648
4. S-adenosyl-L-methionine + cobalt-precorrin-2 => H+ + S-adenosyl-L-homocysteine + cobalt-precorrin-3 (EC 2.1.1.151; RXN-8760)
   enzyme: Cobalt-precorrin-2 C(20)-methyltransferase, encoded by LMRG_00649; evidence: computational
5. H+ + cobalt-precorrin-3 + S-adenosyl-L-methionine => cobalt-precorrin-4 + S-adenosyl-L-homocysteine (EC 2.1.1.131; RXN-8761)
   enzyme: Cobalt-precorrin-3B C(17)-methyltransferase, encoded by LMRG_00645; evidence: computational
6. S-adenosyl-L-methionine + cobalt-precorrin-4 => S-adenosyl-L-homocysteine + cobalt-precorrin-5A (EC 2.1.1.133; RXN-8762)
   enzyme: Cobalt-precorrin-4 C11-methyltransferase (EC 2.1.1.133), encoded by LMRG_00643
7. cobalt-precorrin-5A + H2O => H+ + cobalt-precorrin-5B + acetaldehyde (EC 3.7.1.12; RXN-8763)
   enzyme: Cobalt-precorrin 5A hydrolase, encoded by LMRG_00644; evidence: computational
8. cobalt-precorrin-5B + S-adenosyl-L-methionine => 2 H+ + cobalt-precorrin-6A + S-adenosyl-L-homocysteine (EC 2.1.1.195; RXN-8764)
   enzyme: synthesis of vitamin B12 adenosyl cobalamide precursor, encoded by LMRG_00640
9. cobalt-precorrin-6A + NADPH + H+ => cobalt-precorrin-6B + NADP+ (EC 1.3.1.106; RXN-8765)
   enzyme: cobalt-precorrin-6x reductase, encoded by LMRG_00646
10. cobalt-precorrin-6B + S-adenosyl-L-methionine => H+ + cobalt-precorrin-7 + S-adenosyl-L-homocysteine (EC 2.1.1; RXN-8766)
   enzyme: Cobalt-precorrin-6y C5-methyltransferase (EC 2.1.1.-), encoded by LMRG_00641
11. 2 H+ + cobalt-precorrin-7 + S-adenosyl-L-methionine => cobalt-precorrin-8x + S-adenosyl-L-homocysteine + CO2 (EC 2.1.1.196; RXN-8767)
   enzyme: Cobalt-precorrin-6y C15-methyltransferase [decarboxylating] (EC 2.1.1.-), encoded by LMRG_00642
12. cobalt-precorrin-8x => cobyrinate (EC 5.4.99.60; RXN-8768)
   enzyme: Cobalt-precorrin-8x methylmutase, encoded by LMRG_00639
13. cobyrinate + 2 L-glutamine + 2 ATP + 2 H2O => 3 H+ + cob(II)yrinate a,c-diamide + 2 L-glutamate + 2 ADP + 2 phosphate (EC 6.3.5.11; RXN-8769)
   enzyme: cobyrinic acid a,c-diamide synthase, encoded by LMRG_00637
[adenosylcobalamin biosynthesis from cobyrinate a,c-diamide I]
14. 2 cob(II)yrinate a,c-diamide + FMNH2 => 2 cob(I)yrinate a,c-diamide + FMN + 3 H+ (EC 1.16.8.1; R343-RXN)
   enzyme: Flavodoxin, encoded by LMRG_02559; evidence: computational
15. cob(I)yrinate a,c-diamide + ATP => adenosyl-cobyrinate a,c-diamide + PPPi (EC 2.5.1.17; R344-RXN)
   enzyme: ATP:Cob(I)alamin adenosyltransferase (EC 2.5.1.17), ethanolamine utilization, encoded by LMRG_00627
   enzyme: Cob(I)alamin adenosyltransferase PduO (EC 2.5.1.17), encoded by LMRG_00607, LMRG_00655
16. adenosyl-cobyrinate a,c-diamide + 4 L-glutamine + 4 ATP + 4 H2O => 4 H+ + 4 L-glutamate + adenosyl-cobyrate + 4 ADP + 4 phosphate (EC 6.3.5.10; R345-RXN)
   enzyme: Cobyric acid synthase, encoded by LMRG_00654
17. ATP + adenosyl-cobyrate + (R)-1-amino-2-propanol O-2-phosphate => H+ + adenosyl-cobinamide phosphate + ADP + phosphate (EC 6.3.1.10; RXN-6261)
   enzyme: Adenosylcobinamide-phosphate synthase, encoded by LMRG_00638; located in plasma membrane (sensu Gram-positive Bacteria)
18. H+ + adenosyl-cobinamide phosphate + GTP => adenosylcobinamide-GDP + diphosphate (EC 2.7.7.62; COBINPGUANYLYLTRANS-RXN)
   enzyme: Adenosylcobinamide-phosphate guanylyltransferase (EC 2.7.7.62), encoded by LMRG_00590
19. β-nicotinate D-ribonucleotide + 5,6-dimethylbenzimidazole => H+ + nicotinate + α-ribazole-5'-phosphate (EC 2.4.2.21; DMBPPRIBOSYLTRANS-RXN)
   no enzyme is linked to this step in the database
20. adenosylcobinamide-GDP + α-ribazole-5'-phosphate => adenosylcobalamin 5'-phosphate + GMP + H+ (EC 2.7.8.26; COBALAMIN5PSYN-RXN)
   enzyme: cobalamin 5'-phosphate synthase, encoded by LMRG_00591
   follows step 18
21. adenosylcobalamin 5'-phosphate + H2O => coenzyme B12 + phosphate (EC 3.1.3.73; RXN-8770)
   enzyme: Alpha-ribazole-5'-phosphate phosphatase, encoded by LMRG_00592

Genes (21): LMRG_00647, LMRG_00648, LMRG_00649, LMRG_00645, LMRG_00643, LMRG_00644, LMRG_00640, LMRG_00646, LMRG_00641, LMRG_00642, LMRG_00639, LMRG_00637, LMRG_02559, LMRG_00627, LMRG_00607, LMRG_00655, LMRG_00654, LMRG_00638, LMRG_00590, LMRG_00591, LMRG_00592
